Pathway: beta-Alanine metabolism - Flavobacterium sangjuense
KEGG pathway fsn00410
Organism: Flavobacterium sangjuense (Prokaryotes > Bacteria > Bacteroidota > Flavobacterium)
The steps and any description are KEGG's general ones. This genome's genes are matched to them by orthology.
Class: Metabolism > Metabolism of other amino acids

[Pyrimidine degradation, uracil => beta-alanine, thymine => 3-aminoisobutanoate (module M00046, complete in this genome)]
1. Uracil <=> 5,6-Dihydrouracil. 5,6-Dihydrouracil + NAD+ <=> Uracil + NADH + H+ (R00977, EC 1.3.1.1). Catalysed by dihydropyrimidine dehydrogenase (NAD+) subunit PreT: gltD_1 (GS03_00745); dihydropyrimidine dehydrogenase (NAD+) subunit PreA: preA (GS03_00746).
2. 5,6-Dihydrouracil <=> 3-Ureidopropionate. 5,6-Dihydrouracil + H2O <=> 3-Ureidopropionate (R02269, EC 3.5.2.2). Catalysed by dihydropyrimidinase: GS03_00743.
3. 3-Ureidopropionate <=> beta-Alanine. 3-Ureidopropionate + H2O <=> beta-Alanine + CO2 + Ammonia (R00905, EC 3.5.1.6). Catalysed by beta-ureidopropionase: GS03_00744.
4. New starting compound: Thymine => (R)-5,6-Dihydrothymine. (R)-5,6-Dihydrothymine + NAD+ <=> Thymine + NADH + H+ (R11026, EC 1.3.1.1). Catalysed by dihydropyrimidine dehydrogenase (NAD+) subunit PreT: gltD_1; dihydropyrimidine dehydrogenase (NAD+) subunit PreA: preA.
5. (R)-5,6-Dihydrothymine => (R)-3-Ureidoisobutyrate. (R)-5,6-Dihydrothymine + H2O <=> (R)-3-Ureidoisobutyrate (R03055, EC 3.5.2.2). Catalysed by dihydropyrimidinase: GS03_00743.
6. (R)-3-Ureidoisobutyrate => (R)-3-Amino-2-methylpropanoate. (R)-3-Ureidoisobutyrate + H2O <=> (R)-3-Amino-2-methylpropanoate + CO2 + Ammonia (R04666, EC 3.5.1.6). Catalysed by beta-ureidopropionase: GS03_00744.

[Further reactions]
  3-Oxopropanoate => Acetyl-CoA. 3-Oxopropanoate + CoA + NAD+ <=> Acetyl-CoA + CO2 + NADH + H+ (R00705, EC 1.2.1.18, 1.2.1.27). Catalysed by malonate-semialdehyde dehydrogenase (acetylating) / methylmalonate-semialdehyde dehydrogenase: bauC (GS03_00740).
  3-Oxopropanoate => Acetyl-CoA. 3-Oxopropanoate + CoA + NADP+ <=> Acetyl-CoA + CO2 + NADPH + H+ (R00706, EC 1.2.1.18). Catalysed by malonate-semialdehyde dehydrogenase (acetylating) / methylmalonate-semialdehyde dehydrogenase: bauC.
  beta-Alanine <=> 3-Oxopropanoate. beta-Alanine + 2-Oxoglutarate <=> 3-Oxopropanoate + L-Glutamate (R00908, EC 2.6.1.55). Catalysed by taurine---2-oxoglutarate transaminase: spuC (GS03_00741).
  beta-Alanine => Pantothenate. ATP + (R)-Pantoate + beta-Alanine <=> AMP + Diphosphate + Pantothenate (R02473, EC 6.3.2.1). Catalysed by pantoate--beta-alanine ligase: panC (GS03_00790).
  L-Aspartate => beta-Alanine. L-Aspartate <=> beta-Alanine + CO2 (R00489, EC 4.1.1.11). Catalysed by aspartate 1-decarboxylase: panD (GS03_00789).
  3-Aminopropanal => beta-Alanine. 3-Aminopropanal + NAD+ + H2O <=> beta-Alanine + NADH + H+ (R00904, EC 1.2.1.3). Catalysed by aldehyde dehydrogenase (NAD+): aldA (GS03_00738), alkH (GS03_01599).
  4-Aminobutyraldehyde => 4-Aminobutanoate. 4-Aminobutyraldehyde + NAD+ + H2O <=> 4-Aminobutanoate + NADH + H+ (R02549, EC 1.2.1.3). Catalysed by aldehyde dehydrogenase (NAD+): aldA, alkH.

[Modules complete in this genome]
  Pyrimidine degradation, uracil => beta-alanine, thymine => 3-aminoisobutanoate (M00046)
